L-isoleucine biosynthesis in Hoylesella buccalis ATCC 35310

Class: Amino-acid biosynthesis. Proteins placed by automatic annotation (unreviewed entries).

Sub-pathway: L-isoleucine from 2-oxobutanoate
Step 4 of 4: branched-chain-amino-acid transaminase (EC 2.6.1.42). Genes: ilvE (HMPREF0650_0028, D1W6U2)
  L-isoleucine + 2-oxoglutarate = (S)-3-methyl-2-oxopentanoate + L-glutamate [RHEA:24801]
  L-leucine + 2-oxoglutarate = 4-methyl-2-oxopentanoate + L-glutamate [RHEA:18321]
  L-valine + 2-oxoglutarate = 3-methyl-2-oxobutanoate + L-glutamate [RHEA:24813]
